Gut microbiome atlas model msp_0018: Glyoxylate and dicarboxylate metabolism
Organism: Eisenbergiella massiliensis (metagenomic species pangenome msp_0018)
13 reactions.
The model file names no subsystems; reactions are grouped by the subsystem or pathway that their identifiers have in BiGG, VMH, KEGG or MetaCyc, so a group may be only a fragment of its pathway.

- 2 H2O2 -> 2 H2O + O2 in the cytosol. hydrogen-peroxide:hydrogen-peroxide oxidoreductase (EC 1.11.1.6), no gene assigned.
- 4-Hydroxy-2-oxoglutarate -> Pyruvate + Glyoxalate in the cytosol. 4-Hydroxy-2-oxoglutarate glyoxylate-lyase (EC 4.1.3.16, 4.1.1.3, 4.1.2.14), no gene assigned.
- 2 Glyoxalate + H+ -> CO2 + Tartronate semialdehyde in the cytosol. Glyoxylate carboxy-lyase (dimerizing) (EC 4.1.1.47), no gene assigned.
- NADH + H+ + Tartronate semialdehyde -> NAD + Glycerate in the cytosol. (R)-Glycerate:NAD+ oxidoreductase (EC 1.1.1.60), no gene assigned.
- NADPH + H+ + Tartronate semialdehyde -> NADP + Glycerate in the cytosol. (R)-Glycerate:NADP+ oxidoreductase (EC 1.1.1.60), no gene assigned.
- NADPH + Glyoxalate + H+ -> NADP + Glycolate in the cytosol. Glycolate:NADP+ oxidoreductase (EC 1.1.1.79, 1.1.1.26), no gene assigned.
- O2 + Glycolate -> H2O2 + Glyoxalate in the cytosol. (S)-2-Hydroxy-acid:oxygen 2-oxidoreductase (EC 1.1.3.15), no gene assigned.
- NADH + Glyoxalate + H+ -> NAD + Glycolate in the cytosol. Glycolate:NAD+ oxidoreductase (EC 1.1.1.26, 1.1.1.29), no gene assigned.
- NAD + Formate -> NADH + CO2 in the cytosol. Formate:NAD+ oxidoreductase (EC 1.2.1.2), no gene assigned.
- NAD + Glycine + Tetrahydrofolate <-> NADH + CO2 + NH3 + 5-10-Methylenetetrahydrofolate in the cytosol. glycine synthase (EC 2.1.2.10), no gene assigned.
- H2O + 2-Phosphoglycolate -> Phosphate + H+ + Glycolate in the cytosol. 2-Phosphoglycolate phosphohydrolase (EC 3.1.3.18), no gene assigned.
- (R)-3-Hydroxybutanoyl-CoA <-> H2O + Crotonyl-CoA in the cytosol. (3R)-3-Hydroxybutanoyl-CoA hydro-lyase (EC 4.2.1.55), no gene assigned.
- 2-Oxoglutarate + L-Glutamine + 2 H+ + 2 Reducedferredoxin -> 2 L-Glutamate + 2 Oxidizedferredoxin in the cytosol. L-Glutamate:ferredoxin oxidoreductase (transaminating) (EC 1.4.7.1), no gene assigned.